MapMan bin: RNA processing > RNA modification > tRNA maturation > tRNA methylation > tRNA uridine-methyltransferase (TRM2)
Species: Zea mays
Database: MapMan bin assignment (MapMan store resource 537)
Identifier: 16.2.4.12.7
Parent bin: RNA processing > RNA modification > tRNA maturation > tRNA methylation

Genes assigned to this bin (3):
- LOC100275594 (uncharacterized LOC100275594)
- LOC103641439 (zinc finger CCCH domain-containing protein 24)
- LOC103646885 (zinc finger CCCH domain-containing protein 24)
